Organism: Selaginella moellendorffii
Source: MapMan bin assignment (PLAZA 5.0)

Genes assigned to this bin (1):
- SMO347G0320

MapMan bin: Cell cycle organisation > DNA replication > maturation > ribonuclease H2 complex > subunit A
Identifier: 13.2.4.1.1
Parent bin: Cell cycle organisation > DNA replication > maturation > ribonuclease H2 complex
